Organism: Olea europaea
Source: MapMan bin assignment (PLAZA 5.0)

Genes assigned to this bin (1):
- Oeu004813.1

MapMan bin: Phytohormone action > salicylic acid > transport > salicylic acid transporter (EDS5)
Identifier: 11.8.4.1
Parent bin: Phytohormone action > salicylic acid > transport
